Organism: Medicago truncatula
Source: PlantRegMap
Method: promoter scan with the factor's binding motif, no further support

Genes with the motif in their promoter (1052):
Medtr4g085590, Medtr4g128130, Medtr2g010120, Medtr5g021320, Medtr4g072020, Medtr5g095490, Medtr4g061823, Medtr5g044020, Medtr2g017915, Medtr8g096500, Medtr3g070620, Medtr1g059580, Medtr3g088640, Medtr4g094742, Medtr4g073230, Medtr1g088375, Medtr3g082190, Medtr1113s0020, Medtr3g032070, Medtr5g009310, Medtr6g069620, Medtr3g092090, Medtr0296s0010, Medtr2g014730, Medtr8g074780,
Medtr7g491180, Medtr4g116470, Medtr2g042610, Medtr3g028260, Medtr7g100020, Medtr3g069150, Medtr3g096440, Medtr4g063990, Medtr8g022430, Medtr6g074885, Medtr3g077360, Medtr3g088705, Medtr7g085960, Medtr5g026570, Medtr5g073460, Medtr5g098730, Medtr4g082590, Medtr1g025200, Medtr7g094900, Medtr5g071320, Medtr0349s0020, Medtr4g094528, Medtr8g077850, Medtr4g070420, Medtr2g055900,
Medtr4g086620, Medtr4g125430, Medtr7g446220, Medtr7g407130, Medtr2g436910, Medtr3g028290, Medtr1g066830, Medtr3g030000, Medtr7g006230, Medtr3g072210, Medtr5g095310, Medtr0173s0010, Medtr6g093140, Medtr3g111680, Medtr6g024115, Medtr1g022025, Medtr8g062060, Medtr8g012685, Medtr4g122260, Medtr5g033030, Medtr3g019240, Medtr7g021220, Medtr1g019000, Medtr0036s0150, Medtr7g063650,
Medtr4g037500, Medtr4g121550, Medtr5g071850, Medtr5g053900, Medtr7g091190, Medtr4g076880, Medtr1g052435, Medtr0022s0480, Medtr4g073220, Medtr1g111480, Medtr6g016020, Medtr8g464780, Medtr5g077940, Medtr5g037080, Medtr7g082360, Medtr8g100090, Medtr2g032640, Medtr1g073590, Medtr8g468130, Medtr6g011550, Medtr7g051130, Medtr1g103150, Medtr6g074660, Medtr1g075400, Medtr1g100110,
Medtr6g060570, Medtr6g045497, Medtr5g098580, Medtr5g022130, Medtr7g053180, Medtr5g045320, Medtr3g026920, Medtr7g082410, Medtr8g061160, Medtr3g085630, Medtr1g069490, Medtr2g030020, Medtr1g046340, Medtr3g113270, Medtr5g005170, Medtr3g007650, Medtr5g019640, Medtr3g107610, Medtr0177s0060, Medtr4g101440, Medtr8g469020, Medtr7g083010, Medtr1g053705, Medtr3g020670, Medtr5g086455,
Medtr2g086300, Medtr4g059530, Medtr4g011810, Medtr3g063240, Medtr4g130310, Medtr2g104900, Medtr1g028240, Medtr3g023410, Medtr5g086040, Medtr6g080490, Medtr3g041560, Medtr4g032805, Medtr2g013880, Medtr2g022990, Medtr4g101090, Medtr6g045277, Medtr2g024140, Medtr1g098740, Medtr3g087830, Medtr6g034160, Medtr8g057775, Medtr6g013370, Medtr1g078290, Medtr5g056110, Medtr5g071780,
Medtr4g111720, Medtr1g089865, Medtr3g015500, Medtr3g050340, Medtr6g052610, Medtr6g077500, Medtr8g101500, Medtr4g011020, Medtr2g013780, Medtr7g085340, Medtr7g057540, Medtr6g033915, Medtr1g025430, Medtr7g108440, Medtr7g066080, Medtr2g097850, Medtr3g056675, Medtr5g066770, Medtr4g051560, Medtr3g005210, Medtr4g078160, Medtr5g022180, Medtr4g107950, Medtr3g110205, Medtr3g069280,
Medtr6g061690, Medtr4g086600, Medtr8g018690, Medtr4g006290, Medtr7g092680, Medtr7g085240, Medtr1g023700, Medtr6g016350, Medtr8g031380, Medtr4g090620, Medtr8g015840, Medtr0296s0020, Medtr3g028450, Medtr7g023600, Medtr3g070880, Medtr5g009130, Medtr8g046150, Medtr8g088110, Medtr5g040550, Medtr3g466150, Medtr8g104190, Medtr1g100860, Medtr0969s0030, Medtr3g010120, Medtr7g026550,
Medtr5g048470, Medtr0083s0110, Medtr7g022490, Medtr5g010090, Medtr5g085550, Medtr7g445300, Medtr3g052630, Medtr3g005240, Medtr1g103260, Medtr8g064820, Medtr4g011400, Medtr6g014840, Medtr5g053920, Medtr2g096870, Medtr4g009760, Medtr1g108640, Medtr8g006760, Medtr3g064460, Medtr3g107740, Medtr0041s0140, Medtr6g017045, Medtr6g013970, Medtr2g035965, Medtr2g056000, Medtr7g061155,
Medtr1g101040, Medtr8g079335, Medtr6g033365, Medtr2g105270, Medtr4g019520, Medtr5g024160, Medtr4g095280, Medtr1g048660, Medtr4g092620, Medtr2g029270, Medtr0014s0010, Medtr8g074130, Medtr0117s0080, Medtr6g082800, Medtr7g095500, Medtr8g442750, Medtr8g467460, Medtr7g074920, Medtr4g035820, Medtr5g091310, Medtr5g017890, Medtr0014s0250, Medtr1g050550, Medtr3g099767, Medtr3g010770,
Medtr2g090980, Medtr5g064850, Medtr8g097330, Medtr8g098445, Medtr8g064170, Medtr8g040043, Medtr5g010160, Medtr5g029060, Medtr8g056830, Medtr7g083640, Medtr7g028780, Medtr4g099050, Medtr3g032500, Medtr7g056163, Medtr3g091015, Medtr8g018743, Medtr1g052875, Medtr1g093730, Medtr4g102440, Medtr8g037880, Medtr5g077900, Medtr2g102180, Medtr7g106640, Medtr1g102670, Medtr7g060730,
Medtr0151s0020, Medtr1g050462, Medtr2g090190, Medtr8g076740, Medtr1g081610, Medtr6g007070, Medtr7g050295, Medtr5g013620, Medtr1g107135, Medtr6g008020, Medtr1g051210, Medtr8g070000, Medtr3g028590, Medtr1g026100, Medtr7g114130, Medtr4g052540, Medtr2g105720, Medtr2g062300, Medtr8g040640, Medtr3g095690, Medtr1g019140, Medtr8g012870, Medtr4g050410, Medtr7g102158, Medtr4g125080,
Medtr6g092660, Medtr3g037450, Medtr3g032200, Medtr2g096900, Medtr2g096285, Medtr6g024150, Medtr7g098180, Medtr5g058225, Medtr4g079860, Medtr5g018910, Medtr0998s0010, Medtr8g075250, Medtr7g102580, Medtr2g041160, Medtr1g008350, Medtr3g049800, Medtr7g091290, Medtr8g072360, Medtr5g024050, Medtr1g083700, Medtr2g090455, Medtr4g085050, Medtr7g007630, Medtr7g114960, Medtr3g073470,
Medtr3g064940, Medtr1g114190, Medtr1g112340, Medtr7g052650, Medtr2g010180, Medtr1g021200, Medtr3g049070, Medtr3g104420, Medtr6g015330, Medtr1g111010, Medtr6g084890, Medtr6g093020, Medtr3g023560, Medtr3g033110, Medtr5g069150, Medtr8g072170, Medtr3g058670, Medtr8g081150, Medtr5g035480, Medtr1g110980, Medtr8g010480, Medtr4g130410, Medtr8g079482, Medtr2g090410, Medtr5g071360,
Medtr7g022870, Medtr3g110400, Medtr1g030480, Medtr4g099510, Medtr8g056940, Medtr3g111560, Medtr7g092710, Medtr8g104300, Medtr1g107515, Medtr8g012155, Medtr0237s0020, Medtr5g025920, Medtr1g069485, Medtr1g070405, Medtr1g034000, Medtr7g102950, Medtr5g094800, Medtr6g018620, Medtr1g095480, Medtr8g024170, Medtr1g054480, Medtr3g044960, Medtr7g092470, Medtr4g019100, Medtr7g098880,
Medtr3g107600, Medtr1g094930, Medtr4g023570, Medtr7g093280, Medtr4g428370, Medtr4g086190, Medtr4g071250, Medtr1g075790, Medtr8g009120, Medtr1134s0010, Medtr1g095940, Medtr7g032240, Medtr3g113790, Medtr2g064390, Medtr8g445170, Medtr8g020940, Medtr7g059255, Medtr1g028370, Medtr1g108590, Medtr5g044970, Medtr3g115560, Medtr4g035490, Medtr8g022210, Medtr4g127570, Medtr4g035695,
Medtr2g105130, Medtr4g057120, Medtr3g047890, Medtr1g061170, Medtr4g485570, Medtr7g113480, Medtr7g052660, Medtr4g080920, Medtr8g466240, Medtr5g013320, Medtr2g020750, Medtr6g078930, Medtr3g037230, Medtr3g094190, Medtr5g011290, Medtr4g119670, Medtr8g063820, Medtr3g018770, Medtr4g072980, Medtr2g072210, Medtr2g022240, Medtr7g078520, Medtr6g049040, Medtr4g028100, Medtr7g072810,
Medtr5g094820, Medtr5g023940, Medtr4g128040, Medtr3g082720, Medtr4g094532, Medtr1g044550, Medtr0093s0070, Medtr0268s0020, Medtr4g103390, Medtr7g105130, Medtr4g012440, Medtr4g112015, Medtr2g099115, Medtr3g107995, Medtr2g006880, Medtr3g095550, Medtr7g056390, Medtr6g460710, Medtr1g023090, Medtr1g070050, Medtr3g101790, Medtr1g112890, Medtr5g033760, Medtr3g086410, Medtr6g075410,
Medtr0684s0020, Medtr1g079440, Medtr3g028490, Medtr1g033200, Medtr4g078600, Medtr5g092670, Medtr1g114240, Medtr7g018850, Medtr5g066055, Medtr2g097600, Medtr3g070315, Medtr4g085760, Medtr5g022850, Medtr0010s0320, Medtr8g037320, Medtr3g058920, Medtr6g027510, Medtr7g103380, Medtr1g070240, Medtr7g094890, Medtr6g077940, Medtr7g078993, Medtr8g017620, Medtr4g062450, Medtr8g060820,
Medtr3g032340, Medtr4g129020, Medtr6g011310, Medtr1g035030, Medtr8g054280, Medtr4g045907, Medtr1g114070, Medtr8g463870, Medtr3g045440, Medtr6g007753, Medtr4g067320, Medtr6g465620, Medtr8g013760, Medtr4g043720, Medtr3g107703, Medtr3g028600, Medtr0526s0020, Medtr1g013650, Medtr7g046035, Medtr6g091780, Medtr4g112570, Medtr2g094990, Medtr6g092225, Medtr8g075810, Medtr8g093440,
Medtr7g100900, Medtr8g098995, Medtr4g036335, Medtr6g092620, Medtr7g444870, Medtr5g058920, Medtr6g075450, Medtr4g120760, Medtr3g108960, Medtr0497s0040, Medtr5g089610, Medtr3g092990, Medtr1g009420, Medtr4g090970, Medtr3g087820, Medtr7g055590, Medtr1277s0010, Medtr4g134090, Medtr8g028315, Medtr7g022190, Medtr3g462080, Medtr1g098650, Medtr4g127000, Medtr4g020460, Medtr4g031040,
Medtr3g462550, Medtr6g052215, Medtr8g090000, Medtr3g015480, Medtr3g452990, Medtr4g063930, Medtr7g093220, Medtr1g070370, Medtr7g098800, Medtr4g023440, Medtr6g091670, Medtr1g052420, Medtr4g128620, Medtr3g049140, Medtr3g035965, Medtr0023s0210, Medtr1g112980, Medtr8g072440, Medtr1g045663, Medtr4g100900, Medtr2g010770, Medtr5g071823, Medtr4g014070, Medtr8g006870, Medtr3g064305,
Medtr7g045350, Medtr1g025520, Medtr3g031790, Medtr5g022300, Medtr1758s0010, Medtr8g062790, Medtr2g023000, Medtr3g086080, Medtr5g064640, Medtr1g006990, Medtr4g102790, Medtr7g065205, Medtr4g113190, Medtr6g034055, Medtr2g435590, Medtr3g050830, Medtr7g010870, Medtr6g055845, Medtr4g068550, Medtr2g046660, Medtr7g104790, Medtr0030s0280, Medtr6g014050, Medtr5g091240, Medtr3g031940,
Medtr1g019160, Medtr1g099470, Medtr2g102660, Medtr3g091780, Medtr2g091185, Medtr6g051975, Medtr8g014290, Medtr4g108260, Medtr0003s0620, Medtr4g063090, Medtr4g095450, Medtr0029s0050, Medtr4g061390, Medtr0427s0010, Medtr4g062540, Medtr5g071060, Medtr3g030960, Medtr3g097490, Medtr7g012790, Medtr1g052465, Medtr8g035890, Medtr2g081970, Medtr4g083680, Medtr7g027185, Medtr6g049320,
Medtr7g063760, Medtr3g010110, Medtr1g015470, Medtr1g442750, Medtr3g098940, Medtr3g087420, Medtr4g017260, Medtr1g103110, Medtr1g045850, Medtr1g052315, Medtr7g005490, Medtr3g075440, Medtr6g028130, Medtr7g099390, Medtr4g058710, Medtr4g063310, Medtr5g016660, Medtr2g099130, Medtr4g033115, Medtr5g021600, Medtr5g029070, Medtr7g034360, Medtr5g006970, Medtr7g045802, Medtr7g095310,
Medtr4g021260, Medtr1g031340, Medtr2g044060, Medtr6g027670, Medtr1g060460, Medtr4g075355, Medtr4g069970, Medtr3g032110, Medtr5g045270, Medtr6g053030, Medtr7g100120, Medtr1g086810, Medtr5g019300, Medtr7g084810, Medtr4g020770, Medtr4g104380, Medtr4g127240, Medtr7g077015, Medtr6g072023, Medtr3g106210, Medtr0032s0020, Medtr4g017810, Medtr8g077030, Medtr3g112150, Medtr2g020525,
Medtr5g091960, Medtr3g052180, Medtr8g012725, Medtr6g048440, Medtr1g040195, Medtr1g039220, Medtr8g033070, Medtr5g081850, Medtr4g072770, Medtr6g011860, Medtr4g051010, Medtr5g068570, Medtr3g095570, Medtr7g076080, Medtr2g066150, Medtr8g090320, Medtr4g065590, Medtr2g041280, Medtr8g040480, Medtr1g492590, Medtr8g107620, Medtr1g081930, Medtr2g025180, Medtr1g076850, Medtr8g464900,
Medtr3g098600, Medtr8g024350, Medtr1g008640, Medtr1g088470, Medtr2g095430, Medtr2g072930, Medtr3g466820, Medtr5g045250, Medtr3g078663, Medtr5g074345, Medtr7g105010, Medtr2g093430, Medtr3g077320, Medtr4g048230, Medtr4g087875, Medtr1g053665, Medtr3g064370, Medtr0257s0040, Medtr1g087840, Medtr0180s0050, Medtr5g094600, Medtr3g005935, Medtr4g103920, Medtr8g063280, Medtr5g019160,
Medtr4g117570, Medtr2g099360, Medtr6g075270, Medtr6g017180, Medtr2g089170, Medtr5g091900, Medtr4g012740, Medtr8g068990, Medtr4g106860, Medtr8g096440, Medtr5g033600, Medtr8g041845, Medtr6g024105, Medtr3g435370, Medtr1564s0010, Medtr5g013530, Medtr8g106790, Medtr8g078830, Medtr7g058330, Medtr4g123600, Medtr8g091420, Medtr8g071020, Medtr0007s0290, Medtr1g021925, Medtr1g073380,
Medtr5g015090, Medtr7g015750, Medtr6g084200, Medtr1g058490, Medtr1g106700, Medtr7g016352, Medtr2g089765, Medtr5g019420, Medtr1g077160, Medtr7g066000, Medtr4g099010, Medtr3g115990, Medtr8g024340, Medtr1g106945, Medtr7g016670, Medtr7g059405, Medtr2g097310, Medtr3g117180, Medtr1823s0010, Medtr3g069170, Medtr2g100630, Medtr7g071883, Medtr8g077180, Medtr1g029760, Medtr7g063040,
Medtr6g023340, Medtr6g452820, Medtr3g037090, Medtr4g126120, Medtr1g055290, Medtr5g084860, Medtr5g038900, Medtr3g008850, Medtr4g073830, Medtr6g014820, Medtr8g093790, Medtr3g110048, Medtr3g010130, Medtr3g110360, Medtr6g465690, Medtr8g099450, Medtr2g450730, Medtr7g076210, Medtr6g022610, Medtr5g043690, Medtr7g058790, Medtr8g087610, Medtr8g016070, Medtr7g100940, Medtr7g092910,
Medtr8g013045, Medtr1g023710, Medtr5g082620, Medtr1g015120, Medtr7g025575, Medtr7g451500, Medtr1g018680, Medtr8g011790, Medtr3g052990, Medtr7g055987, Medtr2g100660, Medtr8g090365, Medtr2g022620, Medtr4g107290, Medtr2g090275, Medtr4g132780, Medtr8g077790, Medtr8g059170, Medtr1g028350, Medtr4g019110, Medtr0491s0030, Medtr6g068850, Medtr4g124360, Medtr5g087740, Medtr8g073180,
Medtr4g057765, Medtr3g064093, Medtr8g027730, Medtr3g053540, Medtr1g052720, Medtr0019s0130, Medtr4g117210, Medtr4g117450, Medtr5g034840, Medtr6g464340, Medtr3g096680, Medtr0094s0100, Medtr3g009500, Medtr4g094572, Medtr6g014350, Medtr1g103090, Medtr6g080120, Medtr2g065680, Medtr6g069470, Medtr2g085095, Medtr5g089835, Medtr5g086350, Medtr5g092740, Medtr4g094240, Medtr2g090020,
Medtr1g009680, Medtr2g089665, Medtr3g448380, Medtr8g467220, Medtr5g090970, Medtr3g456080, Medtr3g448370, Medtr5g069820, Medtr5g022210, Medtr4g088915, Medtr8g005010, Medtr6g017205, Medtr5g037340, Medtr4g125920, Medtr3g116120, Medtr1g078260, Medtr4g013390, Medtr8g074830, Medtr6g049090, Medtr1g022210, Medtr6g048190, Medtr3g049080, Medtr3g005810, Medtr4g043945, Medtr5g089090,
Medtr3g030980, Medtr0595s0020, Medtr3g065570, Medtr2g096530, Medtr8g092030, Medtr7g065880, Medtr4g094732, Medtr7g108735, Medtr8g039190, Medtr1g021970, Medtr3g106340, Medtr8g468330, Medtr2g055690, Medtr3g077610, Medtr5g085500, Medtr4g078740, Medtr2g078970, Medtr4g019090, Medtr2g435800, Medtr2g058410, Medtr7g117750, Medtr7g022470, Medtr1588s0010, Medtr6g081890, Medtr2g437060,
Medtr5g019170, Medtr6g059700, Medtr4g009195, Medtr4g122220, Medtr5g065590, Medtr4g076090, Medtr1g054905, Medtr8g465110, Medtr8g028640, Medtr4g007420, Medtr7g117505, Medtr6g033305, Medtr3g109690, Medtr8g468550, Medtr1g071090, Medtr1g018930, Medtr8g013660, Medtr2g064460, Medtr8g045250, Medtr1g096300, Medtr8g432510, Medtr8g026690, Medtr4g116570, Medtr1g111470, Medtr6g086445,
Medtr8g098835, Medtr3g049107, Medtr1g076490, Medtr5g013730, Medtr4g062030, Medtr8g033080, Medtr5g004910, Medtr3g030950, Medtr3g114110, Medtr7g088410, Medtr5g035810, Medtr5g031180, Medtr4g080130, Medtr2g439250, Medtr4g035870, Medtr4g132880, Medtr2g049800, Medtr3g027530, Medtr2g015887, Medtr4g061910, Medtr4g116840, Medtr6g037440, Medtr1g092680, Medtr3g072363, Medtr1g075440,
Medtr4g065133, Medtr7g066010, Medtr5g091930, Medtr3g033470, Medtr1g036850, Medtr3g111820, Medtr2g066860, Medtr6g015570, Medtr5g086490, Medtr4g133100, Medtr5g017020, Medtr8g023060, Medtr6g461810, Medtr1748s0010, Medtr3g099220, Medtr5g095070, Medtr8g086030, Medtr8g022950, Medtr2g091285, Medtr5g099060, Medtr6g009250, Medtr6g053040, Medtr3g033380, Medtr2g097830, Medtr1g098640,
Medtr7g086720, Medtr1g040985, Medtr5g081630, Medtr5g016250, Medtr8g028620, Medtr2g449780, Medtr8g098380, Medtr1g054175, Medtr2g026130, Medtr5g034750, Medtr3g027030, Medtr1g105640, Medtr3g062317, Medtr2g010820, Medtr7g085277, Medtr3g100550, Medtr5g077080, Medtr3g077550, Medtr8g018740, Medtr7g111450, Medtr4g116220, Medtr7g061980, Medtr3g061900, Medtr6g082330, Medtr4g020850,
Medtr4g104680, Medtr3g023110, Medtr5g044695, Medtr5g092810, Medtr4g077930, Medtr3g032760, Medtr7g109520, Medtr5g010910, Medtr2g012320, Medtr3g049103, Medtr2g006100, Medtr4g131210, Medtr4g108330, Medtr2g007870, Medtr1g022485, Medtr1g026140, Medtr8g009090, Medtr1g062620, Medtr3g010440, Medtr0961s0010, Medtr5g062510, Medtr1g113700, Medtr2g062840, Medtr7g061740, Medtr2g017945,
Medtr7g075910, Medtr6g009660, Medtr6g053050, Medtr7g007550, Medtr7g063000, Medtr3g087410, Medtr2g104770, Medtr5g019490, Medtr3g023970, Medtr8g033360, Medtr5g043685, Medtr8g009330, Medtr6g055940, Medtr4g091295, Medtr7g077250, Medtr5g035060, Medtr5g013285, Medtr7g092460, Medtr7g081280, Medtr5g030690, Medtr6g016335, Medtr8g014230, Medtr5g015370, Medtr3g082725, Medtr5g066780,
Medtr8g018620, Medtr5g026530, Medtr4g111870, Medtr2g039090, Medtr7g102750, Medtr1857s0010, Medtr8g031470, Medtr8g062880, Medtr6g021915, Medtr6g073003, Medtr1g015980, Medtr4g093270, Medtr2g061290, Medtr8g075190, Medtr3g110198, Medtr2g011230, Medtr7g094240, Medtr3g027250, Medtr0378s0010, Medtr2g031610, Medtr2g028670, Medtr7g090570, Medtr0030s0200, Medtr4g128280, Medtr7g115540,
Medtr2g040140, Medtr7g103490

Regulon: Medtr8g033070 targets
